A KEGG organism pathway
Organism: Serratia sp. AS12 (Prokaryotes > Bacteria > Enterobacteria > Serratia)
Derived from the reference map by orthology, which does not show that the pathway is active here.

## Reactions
L-Methionine => S-Adenosyl-L-methionine. Orthophosphate + Diphosphate + S-Adenosyl-L-methionine <=> ATP + L-Methionine + H2O (R00177, EC 2.5.1.6). Catalysed by S-adenosylmethionine synthetase: SerAS12_4183.
cis-beta-D-Glucosyl-2-hydroxycinnamate => cis-2-Hydroxycinnamate. cis-beta-D-Glucosyl-2-hydroxycinnamate + H2O <=> cis-2-Hydroxycinnamate + D-Glucose (R04998, EC 3.2.1.21). Catalysed by beta-glucosidase: SerAS12_1343.
3-Dehydroshikimate => 3,5-Dehydroshikimate. 3-Dehydroshikimate + NADP+ <=> 3,5-Dehydroshikimate + NADPH + H+ (R12885, EC 1.1.1.25). Catalysed by shikimate dehydrogenase: SerAS12_4353, SerAS12_4604.

This pathway is Biosynthesis of various plant secondary metabolites - Serratia sp. AS12.
KEGG pathway srs00999
Class: Metabolism > Biosynthesis of other secondary metabolites
